Phytohormone action > jasmonic acid > biosynthesis > oxophytodienoate reductase (OPR3)
Vanilla planifolia, MapMan bin assignment (PLAZA 5.0)

Identifier: 11.7.1.6
Parent bin: Phytohormone action > jasmonic acid > biosynthesis

Genes assigned to this bin (1):
- HPP92_016194
